One subsystem of Gut microbiome atlas model msp_1166, a genome-scale metabolic model of unclassified Clostridiales 1 (metagenomic species pangenome msp_1166): 3 reactions.
The model file names no subsystems; reactions are grouped by the subsystem or pathway that their identifiers have in BiGG, VMH, KEGG or MetaCyc, so a group may be only a fragment of its pathway.

1. Biotin:CoA ligase (AMP-forming), EC 6.2.1.11, 6.3.4.9, 6.3.4.10, 6.3.4.11, 6.3.4.15
   PPi + Biotinyl-5-AMP => ATP + H+ + BIOT  (cytosol)

2. S-Adenosyl-L-methionine:8-amino-7-oxononanoate aminotransferase, EC 2.6.1.62
   7-8-Diaminononanoate + S-Adenosyl-4-methylthio-2-oxobutanoate => S-Adenosyl-L-methionine + 8-Amino-7-oxononanoate  (cytosol)

3. Biotinyl-5'-AMP:apo-[carboxylase] ligase (AMP-forming), EC 6.3.4.9, 6.3.4.10, 6.3.4.11, 6.3.4.15
   Biotinyl-5-AMP + Apo-[carboxylase] => AMP + Holo-[carboxylase]  (cytosol)

Subsystem: Biotin metabolism